Organism: Acinetobacter apis. Proteins placed by automatic annotation (unreviewed entries).

Sub-pathway: L-histidine from 5-phospho-alpha-D-ribose 1-diphosphate
Step 1 of 9: ATP phosphoribosyltransferase (EC 2.4.2.17). Genes: hisG (SAMN05444584_2198, A0A217EIP7)
  1-(5-phospho-beta-D-ribosyl)-ATP + diphosphate = 5-phospho-alpha-D-ribose 1-diphosphate + ATP [RHEA:18473]
Step 3 of 9: phosphoribosyl-AMP cyclohydrolase (EC 3.5.4.19); phosphoribosyl-ATP diphosphatase (EC 3.6.1.31). Genes: hisI (SAMN05444584_1758, A0A217EHF6)
  1-(5-phospho-beta-D-ribosyl)-5'-AMP + H2O = 1-(5-phospho-beta-D-ribosyl)-5-[(5-phospho-beta-D-ribosylamino)methylideneamino]imidazole-4-carboxamide [RHEA:20049]
  1-(5-phospho-beta-D-ribosyl)-ATP + H2O = 1-(5-phospho-beta-D-ribosyl)-5'-AMP + diphosphate + H(+) [RHEA:22828]
Step 4 of 9: 1-(5-phosphoribosyl)-5-[(5-phosphoribosylamino)methylideneamino]imidazole-4-carboxamide isomerase (EC 5.3.1.16). Genes: hisA (SAMN05444584_1694, A0A217EGU5)
  1-(5-phospho-beta-D-ribosyl)-5-[(5-phospho-beta-D-ribosylamino)methylideneamino]imidazole-4-carboxamide = 5-[(5-phospho-1-deoxy-D-ribulos-1-ylimino)methylamino]-1-(5-phospho-beta-D-ribosyl)imidazole-4-carboxamide [RHEA:15469]
Step 5 of 9: imidazole glycerol-phosphate synthase (EC 4.3.2.10). Genes: hisF (SAMN05444584_1686, A0A217EGU1)
  5-[(5-phospho-1-deoxy-D-ribulos-1-ylimino)methylamino]-1-(5-phospho-beta-D-ribosyl)imidazole-4-carboxamide + L-glutamine = D-erythro-1-(imidazol-4-yl)glycerol 3-phosphate + 5-amino-1-(5-phospho-beta-D-ribosyl)imidazole-4-carboxamide + L-glutamate + H(+) [RHEA:24793]
Step 5 of 9: imidazole glycerol-phosphate synthase (EC 4.3.2.10); glutaminase (EC 3.5.1.2). Genes: hisH (SAMN05444584_1696, A0A217EGV1)
  5-[(5-phospho-1-deoxy-D-ribulos-1-ylimino)methylamino]-1-(5-phospho-beta-D-ribosyl)imidazole-4-carboxamide + L-glutamine = D-erythro-1-(imidazol-4-yl)glycerol 3-phosphate + 5-amino-1-(5-phospho-beta-D-ribosyl)imidazole-4-carboxamide + L-glutamate + H(+) [RHEA:24793]
  L-glutamine + H2O = L-glutamate + NH4(+) [RHEA:15889]
Step 6 of 9: imidazoleglycerol-phosphate dehydratase (EC 4.2.1.19). Genes: hisB (SAMN05444584_1697, A0A217EHE6)
  D-erythro-1-(imidazol-4-yl)glycerol 3-phosphate = 3-(imidazol-4-yl)-2-oxopropyl phosphate + H2O [RHEA:11040]
Step 7 of 9: histidinol-phosphate transaminase (EC 2.6.1.9). Genes: hisC (SAMN05444584_2200, A0A217EIL8)
  L-histidinol phosphate + 2-oxoglutarate = 3-(imidazol-4-yl)-2-oxopropyl phosphate + L-glutamate [RHEA:23744]
Step 9 of 9: histidinol dehydrogenase (EC 1.1.1.23). Genes: hisD (SAMN05444584_2199, A0A217EI88)
  L-histidinol + 2 NAD(+) + H2O = L-histidine + 2 NADH + 3 H(+) [RHEA:20641]

Not placed at a step:
Other members. Genes: hisZ (SAMN05444584_0781, A0A217EEE6)

Pathway: L-histidine biosynthesis (amino-acid biosynthesis) in Acinetobacter apis.
